L-lysine biosynthesis via DAP pathway in Corynebacterium marinum DSM 44953

Class: Amino-acid biosynthesis. Proteins placed by automatic annotation (unreviewed entries).

Sub-pathway: (S)-tetrahydrodipicolinate from L-aspartate
Step 1 of 4: aspartate kinase (EC 2.7.2.4). Genes: lysC (B840_01045, A0A0B6TIX0)
  L-aspartate + ATP = 4-phospho-L-aspartate + ADP [RHEA:23776]
Step 2 of 4: aspartate-semialdehyde dehydrogenase (EC 1.2.1.11). Genes: asd (B840_01050, A0A0B6TNQ3)
  L-aspartate 4-semialdehyde + phosphate + NADP(+) = 4-phospho-L-aspartate + NADPH + H(+) [RHEA:24284]
Step 3 of 4: 4-hydroxy-tetrahydrodipicolinate synthase (EC 4.3.3.7). Genes: dapA (B840_07555, A0A0B6TS55)
  L-aspartate 4-semialdehyde + pyruvate = (2S,4S)-4-hydroxy-2,3,4,5-tetrahydrodipicolinate + H2O + H(+) [RHEA:34171]
Step 4 of 4: 4-hydroxy-tetrahydrodipicolinate reductase (EC 1.17.1.8). Genes: dapB (B840_07565, A0A0B6TWI5)
  (S)-2,3,4,5-tetrahydrodipicolinate + NAD(+) + H2O = (2S,4S)-4-hydroxy-2,3,4,5-tetrahydrodipicolinate + NADH + H(+) [RHEA:35323]
  (S)-2,3,4,5-tetrahydrodipicolinate + NADP(+) + H2O = (2S,4S)-4-hydroxy-2,3,4,5-tetrahydrodipicolinate + NADPH + H(+) [RHEA:35331]

Sub-pathway: DL-2,6-diaminopimelate from (S)-tetrahydrodipicolinate
Step 1 of 1: diaminopimelate dehydrogenase (EC 1.4.1.16). Genes: ddh (B840_10740, A0A0B6TYD0)
  meso-2,6-diaminopimelate + NADP(+) + H2O = (S)-2-amino-6-oxoheptanedioate + NH4(+) + NADPH + H(+) [RHEA:13561]

Sub-pathway: LL-2,6-diaminopimelate from (S)-tetrahydrodipicolinate (succinylase route)
Step 1 of 3: 2,3,4,5-tetrahydropyridine-2,6-dicarboxylate N-succinyltransferase (EC 2.3.1.117). Genes: dapD1 (B840_04510, A0A0B6TUV3)
  (S)-2,3,4,5-tetrahydrodipicolinate + succinyl-CoA + H2O = (S)-2-succinylamino-6-oxoheptanedioate + CoA [RHEA:17325]

Sub-pathway: DL-2,6-diaminopimelate from LL-2,6-diaminopimelate
Step 1 of 1: diaminopimelate epimerase (EC 5.1.1.7). Genes: dapF (B840_07410, A0A0B6TU02)
  (2S,6S)-2,6-diaminopimelate = meso-2,6-diaminopimelate [RHEA:15393]

Sub-pathway: L-lysine from DL-2,6-diaminopimelate
Step 1 of 1: diaminopimelate decarboxylase (EC 4.1.1.20). Genes: lysA (B840_04920, A0A0B6TSM4)
  meso-2,6-diaminopimelate + H(+) = L-lysine + CO2 [RHEA:15101]
